LPS lipid A biosynthesis in Catellicoccus marimammalium M35/04/3

Class: Bacterial outer membrane biogenesis. Proteins placed by automatic annotation (unreviewed entries).

Member: UDP-N-acetylglucosamine diphosphorylase (EC 2.7.7.23); glucosamine-1-phosphate N-acetyltransferase (EC 2.3.1.157). Genes: glmU (C683_1009, K8ZK98)
  N-acetyl-alpha-D-glucosamine 1-phosphate + UTP + H(+) = UDP-N-acetyl-alpha-D-glucosamine + diphosphate [RHEA:13509]
  alpha-D-glucosamine 1-phosphate + acetyl-CoA = N-acetyl-alpha-D-glucosamine 1-phosphate + CoA + H(+) [RHEA:13725]
